L-arginine biosynthesis in Ascodesmis nigricans

Class: Amino-acid biosynthesis. Proteins placed by automatic annotation (unreviewed entries).

Sub-pathway: L-arginine from L-ornithine and carbamoyl phosphate
Step 3 of 3: argininosuccinate lyase (EC 4.3.2.1). Genes: EX30DRAFT_337915 (A0A4S2N867)
  2-(N(omega)-L-arginino)succinate = fumarate + L-arginine [RHEA:24020]

Sub-pathway: N(2)-acetyl-L-ornithine from L-glutamate
Step 1 of 4: amino-acid N-acetyltransferase (EC 2.3.1.1). Genes: EX30DRAFT_339108 (A0A4S2N1M9)
  L-glutamate + acetyl-CoA = N-acetyl-L-glutamate + CoA + H(+) [RHEA:24292]
Step 1 of 4: amino-acid N-acetyltransferase (EC 2.3.1.1); glutamate N-acetyltransferase (EC 2.3.1.35). Genes: EX30DRAFT_341072 (A0A4S2MWZ5)
  L-glutamate + acetyl-CoA = N-acetyl-L-glutamate + CoA + H(+) [RHEA:24292]
  N(2)-acetyl-L-ornithine + L-glutamate = N-acetyl-L-glutamate + L-ornithine [RHEA:15349]

Not placed at a step:
Other members. Genes: EX30DRAFT_355561 (A0A4S2MT83), EX30DRAFT_313430 (A0A4S2N5X6), EX30DRAFT_370467 (A0A4V3SJ17)
